# Protein biosynthesis > translation initiation > Pre-Initiation Complex (PIC) module > eIF2 Met-tRNA binding factor activity > eIF2-GDP recycling complex (eIF2B) > component eIF2B-beta

Organism: Solanum lycopersicum
Source: MapMan bin assignment (PLAZA 5.0)

Genes assigned to this bin (2):
- LOC101266888 (uncharacterized LOC101266888)
- LOC101258004 (uncharacterized LOC101258004)

Identifier: 17.4.1.2.3.2
Parent bin: Protein biosynthesis > translation initiation > Pre-Initiation Complex (PIC) module > eIF2 Met-tRNA binding factor activity > eIF2-GDP recycling complex (eIF2B)
